Pathway: Glycosylphosphatidylinositol (GPI)-anchor biosynthesis - Monodelphis domestica (gray short-tailed opossum)
KEGG pathway mdo00563
Organism: Monodelphis domestica (gray short-tailed opossum) (Eukaryotes > Animals > Mammals > Didelphimorphia)
Derived from the reference map by orthology, which does not show that the pathway is active here.
Class: Metabolism > Glycan biosynthesis and metabolism

Reactions
- 1-Phosphatidyl-D-myo-inositol => (GlcNAc)1 (Ino-P)1. UDP-N-acetyl-D-glucosamine + 1-Phosphatidyl-D-myo-inositol <=> UDP + G00143 (R05916, EC 2.4.1.198). Catalysed by phosphatidylinositol N-acetylglucosaminyltransferase subunit A: PIGA (100031813); phosphatidylinositol N-acetylglucosaminyltransferase subunit C: PIGC (103094654).

Modules complete in this genome
- GPI-anchor biosynthesis, core oligosaccharide (M00065)
- GPI-anchor remodeling (M00983)
